Transport, extracellular in Collinsella phocaeensis Marseille P3245
Subsystem of EMBL GEMs Collinsella phocaeensis Marseille P3245, a genome-scale metabolic model of Collinsella phocaeensis Marseille P3245. It holds 27 reactions and 9 genes.
The model file names no subsystems; reactions are grouped by the subsystem or pathway that their identifiers have in BiGG, VMH, KEGG or MetaCyc, so a group may be only a fragment of its pathway.

1. Acetaldehyde reversible transport
   Acetaldehyde [extracellular space] <=> Acetaldehyde [cytosol]
   Genes: none (spontaneous)

2. L arganine reversible transport via proton symport
   L-Arginine [extracellular space] + H+ [extracellular space] => L-Arginine [cytosol] + H+ [cytosol]
   Genes: WP_072415232.1

3. Butyrate transport via proton symport, reversible
   Butyrate (n-C4:0) [extracellular space] + H+ [extracellular space] <=> Butyrate (n-C4:0) [cytosol] + H+ [cytosol]

4. Benzoate transport (diffusion)
   Benzoate [extracellular space] <=> Benzoate [cytosol]
   Genes: none (spontaneous)

5. Citrate reversible transport via symport
   Citrate [extracellular space] + H+ [extracellular space] => Citrate [cytosol] + H+ [cytosol]
   Genes: WP_072414883.1

6. CO2 transporter via diffusion
   CO2 [extracellular space] <=> CO2 [cytosol]
   Genes: none (spontaneous)

7. M-diaminopimelic acid ABC transport
   ATP [cytosol] + H2O [cytosol] + Meso-2,6-Diaminoheptanedioate [extracellular space] => Meso-2,6-Diaminoheptanedioate [cytosol] + ADP [cytosol] + H+ [cytosol] + Phosphate [cytosol]

8. D lactate transport via proton symport
   H+ [extracellular space] + D-Lactate [extracellular space] <=> H+ [cytosol] + D-Lactate [cytosol]
   Genes: WP_072415395.1

9. Deoxyribose transport via ABC system
   ATP [cytosol] + H2O [cytosol] + Deoxyribose [extracellular space] => ADP [cytosol] + H+ [cytosol] + Phosphate [cytosol] + Deoxyribose [cytosol]

10. Formate transport via diffusion
   Formate [extracellular space] <=> Formate [cytosol]
   Genes: WP_072415252.1

11. Glyceraldehyde facilitated diffusion
   D-Glyceraldehyde [extracellular space] <=> D-Glyceraldehyde [cytosol]
   Genes: WP_072415379.1

12. Glycerol transport via channel
   Glycerol [cytosol] <=> Glycerol [extracellular space]
   Genes: WP_072415379.1

13. Glycine reversible transport via proton symport
   Glycine [extracellular space] + H+ [extracellular space] <=> Glycine [cytosol] + H+ [cytosol]
   Genes: WP_072415232.1

14. Guanine reversible transport via proton symport
   Guanine [extracellular space] + H+ [extracellular space] => Guanine [cytosol] + H+ [cytosol]
   Genes: WP_072415531.1

15. H2O transport via diffusion
   H2O [extracellular space] <=> H2O [cytosol]
   Genes: none (spontaneous)

16. H2St
   Hydrogen sulfide [extracellular space] <=> Hydrogen sulfide [cytosol]
   Genes: none (spontaneous)

17. Hypoxanthine reversible transport via proton symport
   H+ [extracellular space] + Hypoxanthine [extracellular space] => H+ [cytosol] + Hypoxanthine [cytosol]
   Genes: WP_072415531.1

18. Sodium proton antiporter  HNA is 11
   Sodium [cytosol] + H+ [extracellular space] => H+ [cytosol] + Sodium [extracellular space]
   Genes: WP_072414958.1

19. Ammonia reversible transport
   Ammonium [extracellular space] <=> Ammonium [cytosol]
   Genes: none (spontaneous)

20. O2 transport  diffusion
   O2 [extracellular space] <=> O2 [cytosol]
   Genes: none (spontaneous)

21. Phosphate reversible transport via symport
   H+ [extracellular space] + Phosphate [extracellular space] <=> H+ [cytosol] + Phosphate [cytosol]
   Genes: WP_072415326.1

22. Pantothenate sodium symporter
   Sodium [extracellular space] + (R)-Pantothenate [extracellular space] <=> Sodium [cytosol] + (R)-Pantothenate [cytosol]

23. Putrescine/ornithine antiporter
   Ornithine [cytosol] + Putrescine [extracellular space] <=> Putrescine [cytosol] + Ornithine [extracellular space]
   Genes: WP_072415232.1 or WP_072415976.1

24. Putrescine transport in via proton symport, reversible
   H+ [extracellular space] + Putrescine [extracellular space] => H+ [cytosol] + Putrescine [cytosol]
   Genes: WP_072415232.1

25. Succinate transport via proton symport
   H+ [extracellular space] + Succinate [extracellular space] <=> H+ [cytosol] + Succinate [cytosol]

26. Urea transport via facilitate diffusion
   Urea [extracellular space] <=> Urea [cytosol]
   Genes: WP_072415379.1

27. Uridine transport in via proton symport
   H+ [extracellular space] + Uridine [extracellular space] => H+ [cytosol] + Uridine [cytosol]

Genes: WP_072415232.1, WP_072414883.1, WP_072415395.1, WP_072415252.1, WP_072415379.1, WP_072415531.1, WP_072414958.1, WP_072415326.1, WP_072415976.1